# Cytoskeleton organisation > actin and tubulin folding > Prefoldin co-chaperone complex > component PFD5

Organism: Anthoceros agrestis
Source: MapMan bin assignment (PLAZA 5.0)

Genes assigned to this bin (1):
- AagrBONN_evm.TU.Sc2ySwM_117.4013

Identifier: 20.3.2.5
Parent bin: Cytoskeleton organisation > actin and tubulin folding > Prefoldin co-chaperone complex
